Glycogen biosynthesis in Anaerospora hongkongensis

Class: Glycan biosynthesis. Proteins placed by automatic annotation (unreviewed entries).

Member: glucose-1-phosphate adenylyltransferase (EC 2.7.7.27). Genes: glgC (EV210_10469, A0A4R1PYS3)
  alpha-D-glucose 1-phosphate + ATP + H(+) = ADP-alpha-D-glucose + diphosphate [RHEA:12120]
Member: starch synthase (EC 2.4.1.21). Genes: glgA (EV210_10471, A0A4R1Q8Q6)
  [(1->4)-alpha-D-glucosyl](n) + ADP-alpha-D-glucose = [(1->4)-alpha-D-glucosyl](n+1) + ADP + H(+) [RHEA:18189]
Other members. Genes: glgB (EV210_10468, A0A4R1Q058)
